Organism: Echeneis naucrates. Proteins placed by automatic annotation (unreviewed entries).

Member: 3-hydroxyacyl-[acyl-carrier-protein] dehydratase (EC 4.2.1.59); 3-oxoacyl-[acyl-carrier-protein] reductase (EC 1.1.1.100); beta-ketoacyl-[acyl-carrier-protein] synthase I (EC 2.3.1.41); [acyl-carrier-protein] S-malonyltransferase (EC 2.3.1.39); enoyl-[acyl-carrier-protein] reductase (NADPH, Re-specific) (EC 1.3.1.39); enoyl-[acyl-carrier-protein] reductase (EC 1.3.1.104); oleoyl-[acyl-carrier-protein] hydrolase (EC 3.1.2.14); [acyl-carrier-protein] S-acetyltransferase (EC 2.3.1.38). Genes: fasn (A0A665X9E5)
  a (3R)-hydroxyacyl-[ACP] = a (2E)-enoyl-[ACP] + H2O [RHEA:13097]
  (3R)-hydroxydecanoyl-[ACP] = (2E)-decenoyl-[ACP] + H2O [RHEA:41860]
  a (3R)-hydroxyacyl-[ACP] + NADP(+) = a 3-oxoacyl-[ACP] + NADPH + H(+) [RHEA:17397]
  a fatty acyl-[ACP] + malonyl-[ACP] + H(+) = a 3-oxoacyl-[ACP] + holo-[ACP] + CO2 [RHEA:22836]
  holo-[ACP] + malonyl-CoA = malonyl-[ACP] + CoA [RHEA:41792]
  hexanoyl-[ACP] + malonyl-[ACP] + H(+) = 3-oxooctanoyl-[ACP] + holo-[ACP] + CO2 [RHEA:41836]
  decanoyl-[ACP] + malonyl-[ACP] + H(+) = 3-oxododecanoyl-[ACP] + holo-[ACP] + CO2 [RHEA:41868]
  dodecanoyl-[ACP] + malonyl-[ACP] + H(+) = 3-oxotetradecanoyl-[ACP] + holo-[ACP] + CO2 [RHEA:41884]
  octanoyl-[ACP] + malonyl-[ACP] + H(+) = 3-oxodecanoyl-[ACP] + holo-[ACP] + CO2 [RHEA:41852]
  tetradecanoyl-[ACP] + malonyl-[ACP] + H(+) = 3-oxohexadecanoyl-[ACP] + holo-[ACP] + CO2 [RHEA:41900]
  butanoyl-[ACP] + malonyl-[ACP] + H(+) = 3-oxohexanoyl-[ACP] + holo-[ACP] + CO2 [RHEA:41820]
  a 2,3-saturated acyl-[ACP] + NADP(+) = a (2E)-enoyl-[ACP] + NADPH + H(+) [RHEA:22564]
  (3R)-hydroxyhexadecanoyl-[ACP] = (2E)-hexadecenoyl-[ACP] + H2O [RHEA:41908]
  (3R)-hydroxybutanoyl-[ACP] = (2E)-butenoyl-[ACP] + H2O [RHEA:41808]
  (3R)-hydroxydodecanoyl-[ACP] = (2E)-dodecenoyl-[ACP] + H2O [RHEA:41876]
  3-oxohexanoyl-[ACP] + NADPH + H(+) = (3R)-hydroxyhexanoyl-[ACP] + NADP(+) [RHEA:41824]
  hexadecanoyl-[ACP] + malonyl-[ACP] + H(+) = 3-oxooctadecanoyl-[ACP] + holo-[ACP] + CO2 [RHEA:41916]
  3-oxooctanoyl-[ACP] + NADPH + H(+) = (3R)-hydroxyoctanoyl-[ACP] + NADP(+) [RHEA:41840]
  3-oxohexadecanoyl-[ACP] + NADPH + H(+) = (3R)-hydroxyhexadecanoyl-[ACP] + NADP(+) [RHEA:41904]
  (2E)-butenoyl-[ACP] + NADPH + H(+) = butanoyl-[ACP] + NADP(+) [RHEA:41812]
  (3R)-hydroxytetradecanoyl-[ACP] = (2E)-tetradecenoyl-[ACP] + H2O [RHEA:41892]
  3-oxobutanoyl-[ACP] + NADPH + H(+) = (3R)-hydroxybutanoyl-[ACP] + NADP(+) [RHEA:41804]
  (3R)-hydroxyhexanoyl-[ACP] = (2E)-hexenoyl-[ACP] + H2O [RHEA:41828]
  3-oxodecanoyl-[ACP] + NADPH + H(+) = (3R)-hydroxydecanoyl-[ACP] + NADP(+) [RHEA:41856]
  (3R)-hydroxyoctanoyl-[ACP] = (2E)-octenoyl-[ACP] + H2O [RHEA:41844]
  hexadecanoyl-[ACP] + H2O = hexadecanoate + holo-[ACP] + H(+) [RHEA:41932]
  acetyl-[ACP] + malonyl-[ACP] + H(+) = 3-oxobutanoyl-[ACP] + holo-[ACP] + CO2 [RHEA:41800]
  3-oxotetradecanoyl-[ACP] + NADPH + H(+) = (3R)-hydroxytetradecanoyl-[ACP] + NADP(+) [RHEA:41888]
  3-oxooctadecanoyl-[ACP] + NADPH + H(+) = (3R)-hydroxyoctadecanoyl-[ACP] + NADP(+) [RHEA:41920]
  (2E)-hexenoyl-[ACP] + NADPH + H(+) = hexanoyl-[ACP] + NADP(+) [RHEA:41832]
  (2E)-hexadecenoyl-[ACP] + NADPH + H(+) = hexadecanoyl-[ACP] + NADP(+) [RHEA:41912]
  holo-[ACP] + acetyl-CoA = acetyl-[ACP] + CoA [RHEA:41788]
  (2E)-decenoyl-[ACP] + NADPH + H(+) = decanoyl-[ACP] + NADP(+) [RHEA:41864]
  (2E)-dodecenoyl-[ACP] + NADPH + H(+) = dodecanoyl-[ACP] + NADP(+) [RHEA:41880]
  (2E)-octadecenoyl-[ACP] + NADPH + H(+) = octadecanoyl-[ACP] + NADP(+) [RHEA:41928]
  (2E)-tetradecenoyl-[ACP] + NADPH + H(+) = tetradecanoyl-[ACP] + NADP(+) [RHEA:41896]
  (2E)-octenoyl-[ACP] + NADPH + H(+) = octanoyl-[ACP] + NADP(+) [RHEA:41848]
  (3R)-hydroxyoctadecanoyl-[ACP] = (2E)-octadecenoyl-[ACP] + H2O [RHEA:41924]
  tetradecanoyl-[ACP] + H2O = tetradecanoate + holo-[ACP] + H(+) [RHEA:30123]
  3-oxododecanoyl-[ACP] + NADPH + H(+) = (3R)-hydroxydodecanoyl-[ACP] + NADP(+) [RHEA:41872]
Member: 3-hydroxyacyl-[acyl-carrier-protein] dehydratase (EC 4.2.1.59); 3-oxoacyl-[acyl-carrier-protein] reductase (EC 1.1.1.100); beta-ketoacyl-[acyl-carrier-protein] synthase I (EC 2.3.1.41); [acyl-carrier-protein] S-malonyltransferase (EC 2.3.1.39); enoyl-[acyl-carrier-protein] reductase (NADPH, Re-specific) (EC 1.3.1.39); enoyl-[acyl-carrier-protein] reductase (EC 1.3.1.104); [acyl-carrier-protein] S-acetyltransferase (EC 2.3.1.38); oleoyl-[acyl-carrier-protein] hydrolase (EC 3.1.2.14). Genes: fasn (A0A665X8U6)
  a (3R)-hydroxyacyl-[ACP] = a (2E)-enoyl-[ACP] + H2O [RHEA:13097]
  (3R)-hydroxydecanoyl-[ACP] = (2E)-decenoyl-[ACP] + H2O [RHEA:41860]
  a (3R)-hydroxyacyl-[ACP] + NADP(+) = a 3-oxoacyl-[ACP] + NADPH + H(+) [RHEA:17397]
  a fatty acyl-[ACP] + malonyl-[ACP] + H(+) = a 3-oxoacyl-[ACP] + holo-[ACP] + CO2 [RHEA:22836]
  holo-[ACP] + malonyl-CoA = malonyl-[ACP] + CoA [RHEA:41792]
  octanoyl-[ACP] + malonyl-[ACP] + H(+) = 3-oxodecanoyl-[ACP] + holo-[ACP] + CO2 [RHEA:41852]
  dodecanoyl-[ACP] + malonyl-[ACP] + H(+) = 3-oxotetradecanoyl-[ACP] + holo-[ACP] + CO2 [RHEA:41884]
  decanoyl-[ACP] + malonyl-[ACP] + H(+) = 3-oxododecanoyl-[ACP] + holo-[ACP] + CO2 [RHEA:41868]
  hexanoyl-[ACP] + malonyl-[ACP] + H(+) = 3-oxooctanoyl-[ACP] + holo-[ACP] + CO2 [RHEA:41836]
  tetradecanoyl-[ACP] + malonyl-[ACP] + H(+) = 3-oxohexadecanoyl-[ACP] + holo-[ACP] + CO2 [RHEA:41900]
  butanoyl-[ACP] + malonyl-[ACP] + H(+) = 3-oxohexanoyl-[ACP] + holo-[ACP] + CO2 [RHEA:41820]
  a 2,3-saturated acyl-[ACP] + NADP(+) = a (2E)-enoyl-[ACP] + NADPH + H(+) [RHEA:22564]
  (3R)-hydroxyhexadecanoyl-[ACP] = (2E)-hexadecenoyl-[ACP] + H2O [RHEA:41908]
  (3R)-hydroxyoctanoyl-[ACP] = (2E)-octenoyl-[ACP] + H2O [RHEA:41844]
  3-oxohexadecanoyl-[ACP] + NADPH + H(+) = (3R)-hydroxyhexadecanoyl-[ACP] + NADP(+) [RHEA:41904]
  3-oxobutanoyl-[ACP] + NADPH + H(+) = (3R)-hydroxybutanoyl-[ACP] + NADP(+) [RHEA:41804]
  (3R)-hydroxydodecanoyl-[ACP] = (2E)-dodecenoyl-[ACP] + H2O [RHEA:41876]
  (2E)-butenoyl-[ACP] + NADPH + H(+) = butanoyl-[ACP] + NADP(+) [RHEA:41812]
  3-oxooctanoyl-[ACP] + NADPH + H(+) = (3R)-hydroxyoctanoyl-[ACP] + NADP(+) [RHEA:41840]
  3-oxohexanoyl-[ACP] + NADPH + H(+) = (3R)-hydroxyhexanoyl-[ACP] + NADP(+) [RHEA:41824]
  hexadecanoyl-[ACP] + malonyl-[ACP] + H(+) = 3-oxooctadecanoyl-[ACP] + holo-[ACP] + CO2 [RHEA:41916]
  (3R)-hydroxyhexanoyl-[ACP] = (2E)-hexenoyl-[ACP] + H2O [RHEA:41828]
  3-oxodecanoyl-[ACP] + NADPH + H(+) = (3R)-hydroxydecanoyl-[ACP] + NADP(+) [RHEA:41856]
  (3R)-hydroxytetradecanoyl-[ACP] = (2E)-tetradecenoyl-[ACP] + H2O [RHEA:41892]
  (3R)-hydroxybutanoyl-[ACP] = (2E)-butenoyl-[ACP] + H2O [RHEA:41808]
  (2E)-tetradecenoyl-[ACP] + NADPH + H(+) = tetradecanoyl-[ACP] + NADP(+) [RHEA:41896]
  3-oxododecanoyl-[ACP] + NADPH + H(+) = (3R)-hydroxydodecanoyl-[ACP] + NADP(+) [RHEA:41872]
  acetyl-[ACP] + malonyl-[ACP] + H(+) = 3-oxobutanoyl-[ACP] + holo-[ACP] + CO2 [RHEA:41800]
  3-oxotetradecanoyl-[ACP] + NADPH + H(+) = (3R)-hydroxytetradecanoyl-[ACP] + NADP(+) [RHEA:41888]
  (2E)-octenoyl-[ACP] + NADPH + H(+) = octanoyl-[ACP] + NADP(+) [RHEA:41848]
  (3R)-hydroxyoctadecanoyl-[ACP] = (2E)-octadecenoyl-[ACP] + H2O [RHEA:41924]
  (2E)-decenoyl-[ACP] + NADPH + H(+) = decanoyl-[ACP] + NADP(+) [RHEA:41864]
  (2E)-dodecenoyl-[ACP] + NADPH + H(+) = dodecanoyl-[ACP] + NADP(+) [RHEA:41880]
  holo-[ACP] + acetyl-CoA = acetyl-[ACP] + CoA [RHEA:41788]
  hexadecanoyl-[ACP] + H2O = hexadecanoate + holo-[ACP] + H(+) [RHEA:41932]
  (2E)-hexenoyl-[ACP] + NADPH + H(+) = hexanoyl-[ACP] + NADP(+) [RHEA:41832]
  (2E)-hexadecenoyl-[ACP] + NADPH + H(+) = hexadecanoyl-[ACP] + NADP(+) [RHEA:41912]
  3-oxooctadecanoyl-[ACP] + NADPH + H(+) = (3R)-hydroxyoctadecanoyl-[ACP] + NADP(+) [RHEA:41920]
  (2E)-octadecenoyl-[ACP] + NADPH + H(+) = octadecanoyl-[ACP] + NADP(+) [RHEA:41928]
  tetradecanoyl-[ACP] + H2O = tetradecanoate + holo-[ACP] + H(+) [RHEA:30123]
Member: 3-hydroxyacyl-[acyl-carrier-protein] dehydratase (EC 4.2.1.59); 3-oxoacyl-[acyl-carrier-protein] reductase (EC 1.1.1.100); beta-ketoacyl-[acyl-carrier-protein] synthase I (EC 2.3.1.41); [acyl-carrier-protein] S-malonyltransferase (EC 2.3.1.39); enoyl-[acyl-carrier-protein] reductase (NADPH, Re-specific) (EC 1.3.1.39); enoyl-[acyl-carrier-protein] reductase (EC 1.3.1.104); oleoyl-[acyl-carrier-protein] hydrolase (EC 3.1.2.14); [acyl-carrier-protein] S-acetyltransferase (EC 2.3.1.38). Genes: fasn (A0A665X8P4)
  a (3R)-hydroxyacyl-[ACP] = a (2E)-enoyl-[ACP] + H2O [RHEA:13097]
  (3R)-hydroxydecanoyl-[ACP] = (2E)-decenoyl-[ACP] + H2O [RHEA:41860]
  a (3R)-hydroxyacyl-[ACP] + NADP(+) = a 3-oxoacyl-[ACP] + NADPH + H(+) [RHEA:17397]
  a fatty acyl-[ACP] + malonyl-[ACP] + H(+) = a 3-oxoacyl-[ACP] + holo-[ACP] + CO2 [RHEA:22836]
  holo-[ACP] + malonyl-CoA = malonyl-[ACP] + CoA [RHEA:41792]
  decanoyl-[ACP] + malonyl-[ACP] + H(+) = 3-oxododecanoyl-[ACP] + holo-[ACP] + CO2 [RHEA:41868]
  tetradecanoyl-[ACP] + malonyl-[ACP] + H(+) = 3-oxohexadecanoyl-[ACP] + holo-[ACP] + CO2 [RHEA:41900]
  hexanoyl-[ACP] + malonyl-[ACP] + H(+) = 3-oxooctanoyl-[ACP] + holo-[ACP] + CO2 [RHEA:41836]
  octanoyl-[ACP] + malonyl-[ACP] + H(+) = 3-oxodecanoyl-[ACP] + holo-[ACP] + CO2 [RHEA:41852]
  dodecanoyl-[ACP] + malonyl-[ACP] + H(+) = 3-oxotetradecanoyl-[ACP] + holo-[ACP] + CO2 [RHEA:41884]
  butanoyl-[ACP] + malonyl-[ACP] + H(+) = 3-oxohexanoyl-[ACP] + holo-[ACP] + CO2 [RHEA:41820]
  a 2,3-saturated acyl-[ACP] + NADP(+) = a (2E)-enoyl-[ACP] + NADPH + H(+) [RHEA:22564]
  (3R)-hydroxyhexadecanoyl-[ACP] = (2E)-hexadecenoyl-[ACP] + H2O [RHEA:41908]
  (3R)-hydroxyhexanoyl-[ACP] = (2E)-hexenoyl-[ACP] + H2O [RHEA:41828]
  3-oxodecanoyl-[ACP] + NADPH + H(+) = (3R)-hydroxydecanoyl-[ACP] + NADP(+) [RHEA:41856]
  (3R)-hydroxytetradecanoyl-[ACP] = (2E)-tetradecenoyl-[ACP] + H2O [RHEA:41892]
  3-oxooctanoyl-[ACP] + NADPH + H(+) = (3R)-hydroxyoctanoyl-[ACP] + NADP(+) [RHEA:41840]
  3-oxobutanoyl-[ACP] + NADPH + H(+) = (3R)-hydroxybutanoyl-[ACP] + NADP(+) [RHEA:41804]
  3-oxohexanoyl-[ACP] + NADPH + H(+) = (3R)-hydroxyhexanoyl-[ACP] + NADP(+) [RHEA:41824]
  hexadecanoyl-[ACP] + malonyl-[ACP] + H(+) = 3-oxooctadecanoyl-[ACP] + holo-[ACP] + CO2 [RHEA:41916]
  (3R)-hydroxybutanoyl-[ACP] = (2E)-butenoyl-[ACP] + H2O [RHEA:41808]
  3-oxohexadecanoyl-[ACP] + NADPH + H(+) = (3R)-hydroxyhexadecanoyl-[ACP] + NADP(+) [RHEA:41904]
  (2E)-butenoyl-[ACP] + NADPH + H(+) = butanoyl-[ACP] + NADP(+) [RHEA:41812]
  (3R)-hydroxydodecanoyl-[ACP] = (2E)-dodecenoyl-[ACP] + H2O [RHEA:41876]
  (3R)-hydroxyoctanoyl-[ACP] = (2E)-octenoyl-[ACP] + H2O [RHEA:41844]
  3-oxooctadecanoyl-[ACP] + NADPH + H(+) = (3R)-hydroxyoctadecanoyl-[ACP] + NADP(+) [RHEA:41920]
  tetradecanoyl-[ACP] + H2O = tetradecanoate + holo-[ACP] + H(+) [RHEA:30123]
  holo-[ACP] + acetyl-CoA = acetyl-[ACP] + CoA [RHEA:41788]
  hexadecanoyl-[ACP] + H2O = hexadecanoate + holo-[ACP] + H(+) [RHEA:41932]
  (2E)-octadecenoyl-[ACP] + NADPH + H(+) = octadecanoyl-[ACP] + NADP(+) [RHEA:41928]
  (2E)-tetradecenoyl-[ACP] + NADPH + H(+) = tetradecanoyl-[ACP] + NADP(+) [RHEA:41896]
  (2E)-octenoyl-[ACP] + NADPH + H(+) = octanoyl-[ACP] + NADP(+) [RHEA:41848]
  (3R)-hydroxyoctadecanoyl-[ACP] = (2E)-octadecenoyl-[ACP] + H2O [RHEA:41924]
  3-oxododecanoyl-[ACP] + NADPH + H(+) = (3R)-hydroxydodecanoyl-[ACP] + NADP(+) [RHEA:41872]
  (2E)-hexenoyl-[ACP] + NADPH + H(+) = hexanoyl-[ACP] + NADP(+) [RHEA:41832]
  (2E)-hexadecenoyl-[ACP] + NADPH + H(+) = hexadecanoyl-[ACP] + NADP(+) [RHEA:41912]
  (2E)-decenoyl-[ACP] + NADPH + H(+) = decanoyl-[ACP] + NADP(+) [RHEA:41864]
  (2E)-dodecenoyl-[ACP] + NADPH + H(+) = dodecanoyl-[ACP] + NADP(+) [RHEA:41880]
  acetyl-[ACP] + malonyl-[ACP] + H(+) = 3-oxobutanoyl-[ACP] + holo-[ACP] + CO2 [RHEA:41800]
  3-oxotetradecanoyl-[ACP] + NADPH + H(+) = (3R)-hydroxytetradecanoyl-[ACP] + NADP(+) [RHEA:41888]
Member: 3-hydroxyacyl-[acyl-carrier-protein] dehydratase (EC 4.2.1.59); 3-oxoacyl-[acyl-carrier-protein] reductase (EC 1.1.1.100); beta-ketoacyl-[acyl-carrier-protein] synthase I (EC 2.3.1.41); [acyl-carrier-protein] S-malonyltransferase (EC 2.3.1.39); enoyl-[acyl-carrier-protein] reductase (NADPH, Re-specific) (EC 1.3.1.39); enoyl-[acyl-carrier-protein] reductase (EC 1.3.1.104); [acyl-carrier-protein] S-acetyltransferase (EC 2.3.1.38); oleoyl-[acyl-carrier-protein] hydrolase (EC 3.1.2.14). Genes: fasn (A0A665X7E1)
  a (3R)-hydroxyacyl-[ACP] = a (2E)-enoyl-[ACP] + H2O [RHEA:13097]
  (3R)-hydroxydecanoyl-[ACP] = (2E)-decenoyl-[ACP] + H2O [RHEA:41860]
  a (3R)-hydroxyacyl-[ACP] + NADP(+) = a 3-oxoacyl-[ACP] + NADPH + H(+) [RHEA:17397]
  a fatty acyl-[ACP] + malonyl-[ACP] + H(+) = a 3-oxoacyl-[ACP] + holo-[ACP] + CO2 [RHEA:22836]
  holo-[ACP] + malonyl-CoA = malonyl-[ACP] + CoA [RHEA:41792]
  decanoyl-[ACP] + malonyl-[ACP] + H(+) = 3-oxododecanoyl-[ACP] + holo-[ACP] + CO2 [RHEA:41868]
  tetradecanoyl-[ACP] + malonyl-[ACP] + H(+) = 3-oxohexadecanoyl-[ACP] + holo-[ACP] + CO2 [RHEA:41900]
  octanoyl-[ACP] + malonyl-[ACP] + H(+) = 3-oxodecanoyl-[ACP] + holo-[ACP] + CO2 [RHEA:41852]
  hexanoyl-[ACP] + malonyl-[ACP] + H(+) = 3-oxooctanoyl-[ACP] + holo-[ACP] + CO2 [RHEA:41836]
  dodecanoyl-[ACP] + malonyl-[ACP] + H(+) = 3-oxotetradecanoyl-[ACP] + holo-[ACP] + CO2 [RHEA:41884]
  butanoyl-[ACP] + malonyl-[ACP] + H(+) = 3-oxohexanoyl-[ACP] + holo-[ACP] + CO2 [RHEA:41820]
  a 2,3-saturated acyl-[ACP] + NADP(+) = a (2E)-enoyl-[ACP] + NADPH + H(+) [RHEA:22564]
  (3R)-hydroxyhexadecanoyl-[ACP] = (2E)-hexadecenoyl-[ACP] + H2O [RHEA:41908]
  3-oxooctanoyl-[ACP] + NADPH + H(+) = (3R)-hydroxyoctanoyl-[ACP] + NADP(+) [RHEA:41840]
  (3R)-hydroxyhexanoyl-[ACP] = (2E)-hexenoyl-[ACP] + H2O [RHEA:41828]
  3-oxodecanoyl-[ACP] + NADPH + H(+) = (3R)-hydroxydecanoyl-[ACP] + NADP(+) [RHEA:41856]
  3-oxohexanoyl-[ACP] + NADPH + H(+) = (3R)-hydroxyhexanoyl-[ACP] + NADP(+) [RHEA:41824]
  hexadecanoyl-[ACP] + malonyl-[ACP] + H(+) = 3-oxooctadecanoyl-[ACP] + holo-[ACP] + CO2 [RHEA:41916]
  (3R)-hydroxytetradecanoyl-[ACP] = (2E)-tetradecenoyl-[ACP] + H2O [RHEA:41892]
  (3R)-hydroxybutanoyl-[ACP] = (2E)-butenoyl-[ACP] + H2O [RHEA:41808]
  3-oxobutanoyl-[ACP] + NADPH + H(+) = (3R)-hydroxybutanoyl-[ACP] + NADP(+) [RHEA:41804]
  (2E)-butenoyl-[ACP] + NADPH + H(+) = butanoyl-[ACP] + NADP(+) [RHEA:41812]
  (3R)-hydroxyoctanoyl-[ACP] = (2E)-octenoyl-[ACP] + H2O [RHEA:41844]
  (3R)-hydroxydodecanoyl-[ACP] = (2E)-dodecenoyl-[ACP] + H2O [RHEA:41876]
  3-oxohexadecanoyl-[ACP] + NADPH + H(+) = (3R)-hydroxyhexadecanoyl-[ACP] + NADP(+) [RHEA:41904]
  3-oxooctadecanoyl-[ACP] + NADPH + H(+) = (3R)-hydroxyoctadecanoyl-[ACP] + NADP(+) [RHEA:41920]
  holo-[ACP] + acetyl-CoA = acetyl-[ACP] + CoA [RHEA:41788]
  (2E)-tetradecenoyl-[ACP] + NADPH + H(+) = tetradecanoyl-[ACP] + NADP(+) [RHEA:41896]
  (2E)-hexenoyl-[ACP] + NADPH + H(+) = hexanoyl-[ACP] + NADP(+) [RHEA:41832]
  (2E)-hexadecenoyl-[ACP] + NADPH + H(+) = hexadecanoyl-[ACP] + NADP(+) [RHEA:41912]
  tetradecanoyl-[ACP] + H2O = tetradecanoate + holo-[ACP] + H(+) [RHEA:30123]
  (2E)-octadecenoyl-[ACP] + NADPH + H(+) = octadecanoyl-[ACP] + NADP(+) [RHEA:41928]
  3-oxododecanoyl-[ACP] + NADPH + H(+) = (3R)-hydroxydodecanoyl-[ACP] + NADP(+) [RHEA:41872]
  hexadecanoyl-[ACP] + H2O = hexadecanoate + holo-[ACP] + H(+) [RHEA:41932]
  acetyl-[ACP] + malonyl-[ACP] + H(+) = 3-oxobutanoyl-[ACP] + holo-[ACP] + CO2 [RHEA:41800]
  3-oxotetradecanoyl-[ACP] + NADPH + H(+) = (3R)-hydroxytetradecanoyl-[ACP] + NADP(+) [RHEA:41888]
  (2E)-decenoyl-[ACP] + NADPH + H(+) = decanoyl-[ACP] + NADP(+) [RHEA:41864]
  (2E)-dodecenoyl-[ACP] + NADPH + H(+) = dodecanoyl-[ACP] + NADP(+) [RHEA:41880]
  (2E)-octenoyl-[ACP] + NADPH + H(+) = octanoyl-[ACP] + NADP(+) [RHEA:41848]
  (3R)-hydroxyoctadecanoyl-[ACP] = (2E)-octadecenoyl-[ACP] + H2O [RHEA:41924]
Member: 3-hydroxyacyl-[acyl-carrier-protein] dehydratase (EC 4.2.1.59); 3-oxoacyl-[acyl-carrier-protein] reductase (EC 1.1.1.100); beta-ketoacyl-[acyl-carrier-protein] synthase I (EC 2.3.1.41); [acyl-carrier-protein] S-malonyltransferase (EC 2.3.1.39); enoyl-[acyl-carrier-protein] reductase (NADPH, Re-specific) (EC 1.3.1.39); enoyl-[acyl-carrier-protein] reductase (EC 1.3.1.104); oleoyl-[acyl-carrier-protein] hydrolase (EC 3.1.2.14); [acyl-carrier-protein] S-acetyltransferase (EC 2.3.1.38). Genes: fasn (A0A665X7X7)
  a (3R)-hydroxyacyl-[ACP] = a (2E)-enoyl-[ACP] + H2O [RHEA:13097]
  (3R)-hydroxydecanoyl-[ACP] = (2E)-decenoyl-[ACP] + H2O [RHEA:41860]
  a (3R)-hydroxyacyl-[ACP] + NADP(+) = a 3-oxoacyl-[ACP] + NADPH + H(+) [RHEA:17397]
  a fatty acyl-[ACP] + malonyl-[ACP] + H(+) = a 3-oxoacyl-[ACP] + holo-[ACP] + CO2 [RHEA:22836]
  holo-[ACP] + malonyl-CoA = malonyl-[ACP] + CoA [RHEA:41792]
  dodecanoyl-[ACP] + malonyl-[ACP] + H(+) = 3-oxotetradecanoyl-[ACP] + holo-[ACP] + CO2 [RHEA:41884]
  hexanoyl-[ACP] + malonyl-[ACP] + H(+) = 3-oxooctanoyl-[ACP] + holo-[ACP] + CO2 [RHEA:41836]
  octanoyl-[ACP] + malonyl-[ACP] + H(+) = 3-oxodecanoyl-[ACP] + holo-[ACP] + CO2 [RHEA:41852]
  decanoyl-[ACP] + malonyl-[ACP] + H(+) = 3-oxododecanoyl-[ACP] + holo-[ACP] + CO2 [RHEA:41868]
  tetradecanoyl-[ACP] + malonyl-[ACP] + H(+) = 3-oxohexadecanoyl-[ACP] + holo-[ACP] + CO2 [RHEA:41900]
  butanoyl-[ACP] + malonyl-[ACP] + H(+) = 3-oxohexanoyl-[ACP] + holo-[ACP] + CO2 [RHEA:41820]
  a 2,3-saturated acyl-[ACP] + NADP(+) = a (2E)-enoyl-[ACP] + NADPH + H(+) [RHEA:22564]
  (3R)-hydroxyhexadecanoyl-[ACP] = (2E)-hexadecenoyl-[ACP] + H2O [RHEA:41908]
  3-oxohexadecanoyl-[ACP] + NADPH + H(+) = (3R)-hydroxyhexadecanoyl-[ACP] + NADP(+) [RHEA:41904]
  3-oxooctanoyl-[ACP] + NADPH + H(+) = (3R)-hydroxyoctanoyl-[ACP] + NADP(+) [RHEA:41840]
  (3R)-hydroxydodecanoyl-[ACP] = (2E)-dodecenoyl-[ACP] + H2O [RHEA:41876]
  (3R)-hydroxyoctanoyl-[ACP] = (2E)-octenoyl-[ACP] + H2O [RHEA:41844]
  (2E)-butenoyl-[ACP] + NADPH + H(+) = butanoyl-[ACP] + NADP(+) [RHEA:41812]
  (3R)-hydroxytetradecanoyl-[ACP] = (2E)-tetradecenoyl-[ACP] + H2O [RHEA:41892]
  3-oxobutanoyl-[ACP] + NADPH + H(+) = (3R)-hydroxybutanoyl-[ACP] + NADP(+) [RHEA:41804]
  (3R)-hydroxybutanoyl-[ACP] = (2E)-butenoyl-[ACP] + H2O [RHEA:41808]
  3-oxohexanoyl-[ACP] + NADPH + H(+) = (3R)-hydroxyhexanoyl-[ACP] + NADP(+) [RHEA:41824]
  hexadecanoyl-[ACP] + malonyl-[ACP] + H(+) = 3-oxooctadecanoyl-[ACP] + holo-[ACP] + CO2 [RHEA:41916]
  (3R)-hydroxyhexanoyl-[ACP] = (2E)-hexenoyl-[ACP] + H2O [RHEA:41828]
  3-oxodecanoyl-[ACP] + NADPH + H(+) = (3R)-hydroxydecanoyl-[ACP] + NADP(+) [RHEA:41856]
  (2E)-octadecenoyl-[ACP] + NADPH + H(+) = octadecanoyl-[ACP] + NADP(+) [RHEA:41928]
  acetyl-[ACP] + malonyl-[ACP] + H(+) = 3-oxobutanoyl-[ACP] + holo-[ACP] + CO2 [RHEA:41800]
  3-oxotetradecanoyl-[ACP] + NADPH + H(+) = (3R)-hydroxytetradecanoyl-[ACP] + NADP(+) [RHEA:41888]
  3-oxododecanoyl-[ACP] + NADPH + H(+) = (3R)-hydroxydodecanoyl-[ACP] + NADP(+) [RHEA:41872]
  (2E)-tetradecenoyl-[ACP] + NADPH + H(+) = tetradecanoyl-[ACP] + NADP(+) [RHEA:41896]
  (2E)-decenoyl-[ACP] + NADPH + H(+) = decanoyl-[ACP] + NADP(+) [RHEA:41864]
  (2E)-dodecenoyl-[ACP] + NADPH + H(+) = dodecanoyl-[ACP] + NADP(+) [RHEA:41880]
  (2E)-octenoyl-[ACP] + NADPH + H(+) = octanoyl-[ACP] + NADP(+) [RHEA:41848]
  (3R)-hydroxyoctadecanoyl-[ACP] = (2E)-octadecenoyl-[ACP] + H2O [RHEA:41924]
  tetradecanoyl-[ACP] + H2O = tetradecanoate + holo-[ACP] + H(+) [RHEA:30123]
  holo-[ACP] + acetyl-CoA = acetyl-[ACP] + CoA [RHEA:41788]
  (2E)-hexenoyl-[ACP] + NADPH + H(+) = hexanoyl-[ACP] + NADP(+) [RHEA:41832]
  (2E)-hexadecenoyl-[ACP] + NADPH + H(+) = hexadecanoyl-[ACP] + NADP(+) [RHEA:41912]
  hexadecanoyl-[ACP] + H2O = hexadecanoate + holo-[ACP] + H(+) [RHEA:41932]
  3-oxooctadecanoyl-[ACP] + NADPH + H(+) = (3R)-hydroxyoctadecanoyl-[ACP] + NADP(+) [RHEA:41920]
Member: 3-hydroxyacyl-[acyl-carrier-protein] dehydratase (EC 4.2.1.59); 3-oxoacyl-[acyl-carrier-protein] reductase (EC 1.1.1.100); beta-ketoacyl-[acyl-carrier-protein] synthase I (EC 2.3.1.41); [acyl-carrier-protein] S-malonyltransferase (EC 2.3.1.39); enoyl-[acyl-carrier-protein] reductase (NADPH, Re-specific) (EC 1.3.1.39); enoyl-[acyl-carrier-protein] reductase (EC 1.3.1.104); oleoyl-[acyl-carrier-protein] hydrolase (EC 3.1.2.14); [acyl-carrier-protein] S-acetyltransferase (EC 2.3.1.38). Genes: fasn (A0A665X920)
  a (3R)-hydroxyacyl-[ACP] = a (2E)-enoyl-[ACP] + H2O [RHEA:13097]
  (3R)-hydroxydecanoyl-[ACP] = (2E)-decenoyl-[ACP] + H2O [RHEA:41860]
  a (3R)-hydroxyacyl-[ACP] + NADP(+) = a 3-oxoacyl-[ACP] + NADPH + H(+) [RHEA:17397]
  a fatty acyl-[ACP] + malonyl-[ACP] + H(+) = a 3-oxoacyl-[ACP] + holo-[ACP] + CO2 [RHEA:22836]
  holo-[ACP] + malonyl-CoA = malonyl-[ACP] + CoA [RHEA:41792]
  dodecanoyl-[ACP] + malonyl-[ACP] + H(+) = 3-oxotetradecanoyl-[ACP] + holo-[ACP] + CO2 [RHEA:41884]
  hexanoyl-[ACP] + malonyl-[ACP] + H(+) = 3-oxooctanoyl-[ACP] + holo-[ACP] + CO2 [RHEA:41836]
  tetradecanoyl-[ACP] + malonyl-[ACP] + H(+) = 3-oxohexadecanoyl-[ACP] + holo-[ACP] + CO2 [RHEA:41900]
  octanoyl-[ACP] + malonyl-[ACP] + H(+) = 3-oxodecanoyl-[ACP] + holo-[ACP] + CO2 [RHEA:41852]
  decanoyl-[ACP] + malonyl-[ACP] + H(+) = 3-oxododecanoyl-[ACP] + holo-[ACP] + CO2 [RHEA:41868]
  butanoyl-[ACP] + malonyl-[ACP] + H(+) = 3-oxohexanoyl-[ACP] + holo-[ACP] + CO2 [RHEA:41820]
  a 2,3-saturated acyl-[ACP] + NADP(+) = a (2E)-enoyl-[ACP] + NADPH + H(+) [RHEA:22564]
  (3R)-hydroxyhexadecanoyl-[ACP] = (2E)-hexadecenoyl-[ACP] + H2O [RHEA:41908]
  (3R)-hydroxytetradecanoyl-[ACP] = (2E)-tetradecenoyl-[ACP] + H2O [RHEA:41892]
  3-oxobutanoyl-[ACP] + NADPH + H(+) = (3R)-hydroxybutanoyl-[ACP] + NADP(+) [RHEA:41804]
  3-oxohexadecanoyl-[ACP] + NADPH + H(+) = (3R)-hydroxyhexadecanoyl-[ACP] + NADP(+) [RHEA:41904]
  (3R)-hydroxyoctanoyl-[ACP] = (2E)-octenoyl-[ACP] + H2O [RHEA:41844]
  (3R)-hydroxybutanoyl-[ACP] = (2E)-butenoyl-[ACP] + H2O [RHEA:41808]
  3-oxooctanoyl-[ACP] + NADPH + H(+) = (3R)-hydroxyoctanoyl-[ACP] + NADP(+) [RHEA:41840]
  (2E)-butenoyl-[ACP] + NADPH + H(+) = butanoyl-[ACP] + NADP(+) [RHEA:41812]
  (3R)-hydroxyhexanoyl-[ACP] = (2E)-hexenoyl-[ACP] + H2O [RHEA:41828]
  3-oxodecanoyl-[ACP] + NADPH + H(+) = (3R)-hydroxydecanoyl-[ACP] + NADP(+) [RHEA:41856]
  (3R)-hydroxydodecanoyl-[ACP] = (2E)-dodecenoyl-[ACP] + H2O [RHEA:41876]
  3-oxohexanoyl-[ACP] + NADPH + H(+) = (3R)-hydroxyhexanoyl-[ACP] + NADP(+) [RHEA:41824]
  hexadecanoyl-[ACP] + malonyl-[ACP] + H(+) = 3-oxooctadecanoyl-[ACP] + holo-[ACP] + CO2 [RHEA:41916]
  hexadecanoyl-[ACP] + H2O = hexadecanoate + holo-[ACP] + H(+) [RHEA:41932]
  (2E)-decenoyl-[ACP] + NADPH + H(+) = decanoyl-[ACP] + NADP(+) [RHEA:41864]
  (2E)-dodecenoyl-[ACP] + NADPH + H(+) = dodecanoyl-[ACP] + NADP(+) [RHEA:41880]
  (2E)-octenoyl-[ACP] + NADPH + H(+) = octanoyl-[ACP] + NADP(+) [RHEA:41848]
  (3R)-hydroxyoctadecanoyl-[ACP] = (2E)-octadecenoyl-[ACP] + H2O [RHEA:41924]
  3-oxooctadecanoyl-[ACP] + NADPH + H(+) = (3R)-hydroxyoctadecanoyl-[ACP] + NADP(+) [RHEA:41920]
  tetradecanoyl-[ACP] + H2O = tetradecanoate + holo-[ACP] + H(+) [RHEA:30123]
  acetyl-[ACP] + malonyl-[ACP] + H(+) = 3-oxobutanoyl-[ACP] + holo-[ACP] + CO2 [RHEA:41800]
  3-oxotetradecanoyl-[ACP] + NADPH + H(+) = (3R)-hydroxytetradecanoyl-[ACP] + NADP(+) [RHEA:41888]
  (2E)-octadecenoyl-[ACP] + NADPH + H(+) = octadecanoyl-[ACP] + NADP(+) [RHEA:41928]
  (2E)-tetradecenoyl-[ACP] + NADPH + H(+) = tetradecanoyl-[ACP] + NADP(+) [RHEA:41896]
  holo-[ACP] + acetyl-CoA = acetyl-[ACP] + CoA [RHEA:41788]
  3-oxododecanoyl-[ACP] + NADPH + H(+) = (3R)-hydroxydodecanoyl-[ACP] + NADP(+) [RHEA:41872]
  (2E)-hexenoyl-[ACP] + NADPH + H(+) = hexanoyl-[ACP] + NADP(+) [RHEA:41832]
  (2E)-hexadecenoyl-[ACP] + NADPH + H(+) = hexadecanoyl-[ACP] + NADP(+) [RHEA:41912]
Member: 3-hydroxyacyl-[acyl-carrier-protein] dehydratase (EC 4.2.1.59); 3-oxoacyl-[acyl-carrier-protein] reductase (EC 1.1.1.100); beta-ketoacyl-[acyl-carrier-protein] synthase I (EC 2.3.1.41); [acyl-carrier-protein] S-malonyltransferase (EC 2.3.1.39); enoyl-[acyl-carrier-protein] reductase (NADPH, Re-specific) (EC 1.3.1.39); enoyl-[acyl-carrier-protein] reductase (EC 1.3.1.104); oleoyl-[acyl-carrier-protein] hydrolase (EC 3.1.2.14); [acyl-carrier-protein] S-acetyltransferase (EC 2.3.1.38). Genes: fasn (A0A665X816)
  a (3R)-hydroxyacyl-[ACP] = a (2E)-enoyl-[ACP] + H2O [RHEA:13097]
  (3R)-hydroxydecanoyl-[ACP] = (2E)-decenoyl-[ACP] + H2O [RHEA:41860]
  a (3R)-hydroxyacyl-[ACP] + NADP(+) = a 3-oxoacyl-[ACP] + NADPH + H(+) [RHEA:17397]
  a fatty acyl-[ACP] + malonyl-[ACP] + H(+) = a 3-oxoacyl-[ACP] + holo-[ACP] + CO2 [RHEA:22836]
  holo-[ACP] + malonyl-CoA = malonyl-[ACP] + CoA [RHEA:41792]
  tetradecanoyl-[ACP] + malonyl-[ACP] + H(+) = 3-oxohexadecanoyl-[ACP] + holo-[ACP] + CO2 [RHEA:41900]
  hexanoyl-[ACP] + malonyl-[ACP] + H(+) = 3-oxooctanoyl-[ACP] + holo-[ACP] + CO2 [RHEA:41836]
  octanoyl-[ACP] + malonyl-[ACP] + H(+) = 3-oxodecanoyl-[ACP] + holo-[ACP] + CO2 [RHEA:41852]
  dodecanoyl-[ACP] + malonyl-[ACP] + H(+) = 3-oxotetradecanoyl-[ACP] + holo-[ACP] + CO2 [RHEA:41884]
  decanoyl-[ACP] + malonyl-[ACP] + H(+) = 3-oxododecanoyl-[ACP] + holo-[ACP] + CO2 [RHEA:41868]
  butanoyl-[ACP] + malonyl-[ACP] + H(+) = 3-oxohexanoyl-[ACP] + holo-[ACP] + CO2 [RHEA:41820]
  a 2,3-saturated acyl-[ACP] + NADP(+) = a (2E)-enoyl-[ACP] + NADPH + H(+) [RHEA:22564]
  (3R)-hydroxyhexadecanoyl-[ACP] = (2E)-hexadecenoyl-[ACP] + H2O [RHEA:41908]
  (3R)-hydroxyhexanoyl-[ACP] = (2E)-hexenoyl-[ACP] + H2O [RHEA:41828]
  3-oxodecanoyl-[ACP] + NADPH + H(+) = (3R)-hydroxydecanoyl-[ACP] + NADP(+) [RHEA:41856]
  (3R)-hydroxytetradecanoyl-[ACP] = (2E)-tetradecenoyl-[ACP] + H2O [RHEA:41892]
  (3R)-hydroxydodecanoyl-[ACP] = (2E)-dodecenoyl-[ACP] + H2O [RHEA:41876]
  3-oxooctanoyl-[ACP] + NADPH + H(+) = (3R)-hydroxyoctanoyl-[ACP] + NADP(+) [RHEA:41840]
  (3R)-hydroxybutanoyl-[ACP] = (2E)-butenoyl-[ACP] + H2O [RHEA:41808]
  3-oxohexanoyl-[ACP] + NADPH + H(+) = (3R)-hydroxyhexanoyl-[ACP] + NADP(+) [RHEA:41824]
  hexadecanoyl-[ACP] + malonyl-[ACP] + H(+) = 3-oxooctadecanoyl-[ACP] + holo-[ACP] + CO2 [RHEA:41916]
  3-oxohexadecanoyl-[ACP] + NADPH + H(+) = (3R)-hydroxyhexadecanoyl-[ACP] + NADP(+) [RHEA:41904]
  (2E)-butenoyl-[ACP] + NADPH + H(+) = butanoyl-[ACP] + NADP(+) [RHEA:41812]
  (3R)-hydroxyoctanoyl-[ACP] = (2E)-octenoyl-[ACP] + H2O [RHEA:41844]
  3-oxobutanoyl-[ACP] + NADPH + H(+) = (3R)-hydroxybutanoyl-[ACP] + NADP(+) [RHEA:41804]
  acetyl-[ACP] + malonyl-[ACP] + H(+) = 3-oxobutanoyl-[ACP] + holo-[ACP] + CO2 [RHEA:41800]
  3-oxotetradecanoyl-[ACP] + NADPH + H(+) = (3R)-hydroxytetradecanoyl-[ACP] + NADP(+) [RHEA:41888]
  (2E)-hexenoyl-[ACP] + NADPH + H(+) = hexanoyl-[ACP] + NADP(+) [RHEA:41832]
  (2E)-hexadecenoyl-[ACP] + NADPH + H(+) = hexadecanoyl-[ACP] + NADP(+) [RHEA:41912]
  tetradecanoyl-[ACP] + H2O = tetradecanoate + holo-[ACP] + H(+) [RHEA:30123]
  holo-[ACP] + acetyl-CoA = acetyl-[ACP] + CoA [RHEA:41788]
  3-oxooctadecanoyl-[ACP] + NADPH + H(+) = (3R)-hydroxyoctadecanoyl-[ACP] + NADP(+) [RHEA:41920]
  (2E)-octenoyl-[ACP] + NADPH + H(+) = octanoyl-[ACP] + NADP(+) [RHEA:41848]
  (3R)-hydroxyoctadecanoyl-[ACP] = (2E)-octadecenoyl-[ACP] + H2O [RHEA:41924]
  hexadecanoyl-[ACP] + H2O = hexadecanoate + holo-[ACP] + H(+) [RHEA:41932]
  (2E)-tetradecenoyl-[ACP] + NADPH + H(+) = tetradecanoyl-[ACP] + NADP(+) [RHEA:41896]
  3-oxododecanoyl-[ACP] + NADPH + H(+) = (3R)-hydroxydodecanoyl-[ACP] + NADP(+) [RHEA:41872]
  (2E)-octadecenoyl-[ACP] + NADPH + H(+) = octadecanoyl-[ACP] + NADP(+) [RHEA:41928]
  (2E)-decenoyl-[ACP] + NADPH + H(+) = decanoyl-[ACP] + NADP(+) [RHEA:41864]
  (2E)-dodecenoyl-[ACP] + NADPH + H(+) = dodecanoyl-[ACP] + NADP(+) [RHEA:41880]
Member: 3-hydroxyacyl-[acyl-carrier-protein] dehydratase (EC 4.2.1.59); 3-oxoacyl-[acyl-carrier-protein] reductase (EC 1.1.1.100); beta-ketoacyl-[acyl-carrier-protein] synthase I (EC 2.3.1.41); [acyl-carrier-protein] S-malonyltransferase (EC 2.3.1.39); enoyl-[acyl-carrier-protein] reductase (NADPH, Re-specific) (EC 1.3.1.39); enoyl-[acyl-carrier-protein] reductase (EC 1.3.1.104); oleoyl-[acyl-carrier-protein] hydrolase (EC 3.1.2.14); [acyl-carrier-protein] S-acetyltransferase (EC 2.3.1.38). Genes: fasn (A0A665X7X4)
  a (3R)-hydroxyacyl-[ACP] = a (2E)-enoyl-[ACP] + H2O [RHEA:13097]
  (3R)-hydroxydecanoyl-[ACP] = (2E)-decenoyl-[ACP] + H2O [RHEA:41860]
  a (3R)-hydroxyacyl-[ACP] + NADP(+) = a 3-oxoacyl-[ACP] + NADPH + H(+) [RHEA:17397]
  a fatty acyl-[ACP] + malonyl-[ACP] + H(+) = a 3-oxoacyl-[ACP] + holo-[ACP] + CO2 [RHEA:22836]
  holo-[ACP] + malonyl-CoA = malonyl-[ACP] + CoA [RHEA:41792]
  tetradecanoyl-[ACP] + malonyl-[ACP] + H(+) = 3-oxohexadecanoyl-[ACP] + holo-[ACP] + CO2 [RHEA:41900]
  octanoyl-[ACP] + malonyl-[ACP] + H(+) = 3-oxodecanoyl-[ACP] + holo-[ACP] + CO2 [RHEA:41852]
  decanoyl-[ACP] + malonyl-[ACP] + H(+) = 3-oxododecanoyl-[ACP] + holo-[ACP] + CO2 [RHEA:41868]
  hexanoyl-[ACP] + malonyl-[ACP] + H(+) = 3-oxooctanoyl-[ACP] + holo-[ACP] + CO2 [RHEA:41836]
  dodecanoyl-[ACP] + malonyl-[ACP] + H(+) = 3-oxotetradecanoyl-[ACP] + holo-[ACP] + CO2 [RHEA:41884]
  butanoyl-[ACP] + malonyl-[ACP] + H(+) = 3-oxohexanoyl-[ACP] + holo-[ACP] + CO2 [RHEA:41820]
  a 2,3-saturated acyl-[ACP] + NADP(+) = a (2E)-enoyl-[ACP] + NADPH + H(+) [RHEA:22564]
  (3R)-hydroxyhexadecanoyl-[ACP] = (2E)-hexadecenoyl-[ACP] + H2O [RHEA:41908]
  3-oxohexanoyl-[ACP] + NADPH + H(+) = (3R)-hydroxyhexanoyl-[ACP] + NADP(+) [RHEA:41824]
  hexadecanoyl-[ACP] + malonyl-[ACP] + H(+) = 3-oxooctadecanoyl-[ACP] + holo-[ACP] + CO2 [RHEA:41916]
  (3R)-hydroxyhexanoyl-[ACP] = (2E)-hexenoyl-[ACP] + H2O [RHEA:41828]
  3-oxodecanoyl-[ACP] + NADPH + H(+) = (3R)-hydroxydecanoyl-[ACP] + NADP(+) [RHEA:41856]
  (3R)-hydroxytetradecanoyl-[ACP] = (2E)-tetradecenoyl-[ACP] + H2O [RHEA:41892]
  3-oxooctanoyl-[ACP] + NADPH + H(+) = (3R)-hydroxyoctanoyl-[ACP] + NADP(+) [RHEA:41840]
  (3R)-hydroxydodecanoyl-[ACP] = (2E)-dodecenoyl-[ACP] + H2O [RHEA:41876]
  3-oxohexadecanoyl-[ACP] + NADPH + H(+) = (3R)-hydroxyhexadecanoyl-[ACP] + NADP(+) [RHEA:41904]
  (3R)-hydroxyoctanoyl-[ACP] = (2E)-octenoyl-[ACP] + H2O [RHEA:41844]
  (3R)-hydroxybutanoyl-[ACP] = (2E)-butenoyl-[ACP] + H2O [RHEA:41808]
  (2E)-butenoyl-[ACP] + NADPH + H(+) = butanoyl-[ACP] + NADP(+) [RHEA:41812]
  3-oxobutanoyl-[ACP] + NADPH + H(+) = (3R)-hydroxybutanoyl-[ACP] + NADP(+) [RHEA:41804]
  tetradecanoyl-[ACP] + H2O = tetradecanoate + holo-[ACP] + H(+) [RHEA:30123]
  (2E)-hexenoyl-[ACP] + NADPH + H(+) = hexanoyl-[ACP] + NADP(+) [RHEA:41832]
  (2E)-hexadecenoyl-[ACP] + NADPH + H(+) = hexadecanoyl-[ACP] + NADP(+) [RHEA:41912]
  holo-[ACP] + acetyl-CoA = acetyl-[ACP] + CoA [RHEA:41788]
  hexadecanoyl-[ACP] + H2O = hexadecanoate + holo-[ACP] + H(+) [RHEA:41932]
  3-oxooctadecanoyl-[ACP] + NADPH + H(+) = (3R)-hydroxyoctadecanoyl-[ACP] + NADP(+) [RHEA:41920]
  (2E)-tetradecenoyl-[ACP] + NADPH + H(+) = tetradecanoyl-[ACP] + NADP(+) [RHEA:41896]
  (2E)-octenoyl-[ACP] + NADPH + H(+) = octanoyl-[ACP] + NADP(+) [RHEA:41848]
  (3R)-hydroxyoctadecanoyl-[ACP] = (2E)-octadecenoyl-[ACP] + H2O [RHEA:41924]
  (2E)-octadecenoyl-[ACP] + NADPH + H(+) = octadecanoyl-[ACP] + NADP(+) [RHEA:41928]
  acetyl-[ACP] + malonyl-[ACP] + H(+) = 3-oxobutanoyl-[ACP] + holo-[ACP] + CO2 [RHEA:41800]
  3-oxotetradecanoyl-[ACP] + NADPH + H(+) = (3R)-hydroxytetradecanoyl-[ACP] + NADP(+) [RHEA:41888]
  (2E)-decenoyl-[ACP] + NADPH + H(+) = decanoyl-[ACP] + NADP(+) [RHEA:41864]
  (2E)-dodecenoyl-[ACP] + NADPH + H(+) = dodecanoyl-[ACP] + NADP(+) [RHEA:41880]
  3-oxododecanoyl-[ACP] + NADPH + H(+) = (3R)-hydroxydodecanoyl-[ACP] + NADP(+) [RHEA:41872]
Member: very-long-chain 3-oxoacyl-CoA synthase (EC 2.3.1.199). Genes: ELOVL4 (A0A665TF85), elovl1b (A0A665UI52), elovl1a (A0A665UQY0), elovl4b (A0A665V795), elovl7a (A0A665WSP2)
  a very-long-chain acyl-CoA + malonyl-CoA + H(+) = a very-long-chain 3-oxoacyl-CoA + CO2 + CoA [RHEA:32727]
Member: very-long-chain 3-oxoacyl-CoA synthase (EC 2.3.1.199). Genes: elovl6 (A0A665VP43)
  a very-long-chain acyl-CoA + malonyl-CoA + H(+) = a very-long-chain 3-oxoacyl-CoA + CO2 + CoA [RHEA:32727]
  hexadecanoyl-CoA + malonyl-CoA + H(+) = 3-oxooctadecanoyl-CoA + CO2 + CoA [RHEA:35315]
  (9Z,12Z,15Z)-octadecatrienoyl-CoA + malonyl-CoA + H(+) = (11Z,14Z,17Z)-3-oxoeicosatrienoyl-CoA + CO2 + CoA [RHEA:36523]
  (9Z,12Z)-octadecadienoyl-CoA + malonyl-CoA + H(+) = (11Z,14Z)-3-oxoicosa-11,14-dienoyl-CoA + CO2 + CoA [RHEA:36503]
  (9Z)-octadecenoyl-CoA + malonyl-CoA + H(+) = 3-oxo-(11Z)-eicosenoyl-CoA + CO2 + CoA [RHEA:36511]
  (9Z)-hexadecenoyl-CoA + malonyl-CoA + H(+) = 3-oxo-(11Z)-octadecenoyl-CoA + CO2 + CoA [RHEA:39675]
  dodecanoyl-CoA + malonyl-CoA + H(+) = 3-oxotetradecanoyl-CoA + CO2 + CoA [RHEA:60140]
  tetradecanoyl-CoA + malonyl-CoA + H(+) = 3-oxohexadecanoyl-CoA + CO2 + CoA [RHEA:39167]
Member: very-long-chain 3-oxoacyl-CoA synthase (EC 2.3.1.199). Genes: LOC115055437 (A0A665TXD6), LOC115059838 (A0A665VNS8)
  a very-long-chain acyl-CoA + malonyl-CoA + H(+) = a very-long-chain 3-oxoacyl-CoA + CO2 + CoA [RHEA:32727]
  hexadecanoyl-CoA + malonyl-CoA + H(+) = 3-oxooctadecanoyl-CoA + CO2 + CoA [RHEA:35315]
  tetradecanoyl-CoA + malonyl-CoA + H(+) = 3-oxohexadecanoyl-CoA + CO2 + CoA [RHEA:39167]
  dodecanoyl-CoA + malonyl-CoA + H(+) = 3-oxotetradecanoyl-CoA + CO2 + CoA [RHEA:60140]
Member: [acyl-carrier-protein] S-malonyltransferase (EC 2.3.1.39). Genes: mcat (A0A665W2Q7), fasn2 (A0A665X7T0), pks1 (A0A665X7U2)
  holo-[ACP] + malonyl-CoA = malonyl-[ACP] + CoA [RHEA:41792]
Member: very-long-chain (3R)-3-hydroxyacyl-CoA dehydratase (EC 4.2.1.134). Genes: ENSENLG00000010646.1 (A0A665UVY1), LOC115040806 (A0A665V1Q7), hacd3 (A0A665WAP7), hacd2 (A0A665WEI3), hacd1 (A0A665WXG5)
  a very-long-chain (3R)-3-hydroxyacyl-CoA = a very-long-chain (2E)-enoyl-CoA + H2O [RHEA:45812]
  (3R)-hydroxyhexadecanoyl-CoA = (2E)-hexadecenoyl-CoA + H2O [RHEA:39159]

Pathway: fatty acid biosynthesis (lipid metabolism) in Echeneis naucrates.
